A KEGG organism pathway
Organism: Cyanobium sp. NIES-981 (Prokaryotes > Bacteria > Cyanobacteriota > Cyanobium)
The steps and any description are KEGG's general ones. This genome's genes are matched to them by orthology.

[Genes]
* CBM981_1985: Glycosyl transferase, group 4 family protein [K02851; EC 2.7.8.33, 2.7.8.35]

This pathway is O-Antigen repeat unit biosynthesis - Cyanobium sp. NIES-981.
KEGG pathway cyi00542
Class: Metabolism > Glycan biosynthesis and metabolism
